L-threonine degradation via oxydo-reductase pathway in Myroides albus

Class: Amino-acid degradation. Proteins placed by automatic annotation (unreviewed entries).

Sub-pathway: glycine from L-threonine
Step 2 of 2: glycine C-acetyltransferase (EC 2.3.1.29). Genes: kbl (GJV76_05230, A0A6I3LLW1)
  glycine + acetyl-CoA = (2S)-2-amino-3-oxobutanoate + CoA [RHEA:20736]
